Viral life cycle - HIV-1 - Colias croceus (clouded yellow)
KEGG pathway ccrc03250
Organism: Colias croceus (clouded yellow) (Eukaryotes > Animals > Insects > Lepidoptera)
Projected from a reference pathway through KEGG orthologs, so not all of it need apply to this organism.
Class: Genetic Information Processing > Information processing in viruses

Interactions and regulation (reference wiring, genes placed by orthology):
- Key: -> activation, -| inhibition, => induced expression, =| repressed expression, --- binding, -+- dissociation, ..> indirect effect, -/- lost interaction, ... state change.
- Hrs --- TSG101
- 123702452 [PPIA] --- Tnpo-SR
- Tnpo-SR --- Cpsf6
- Cpsf6 --- Tnpo-SR
- Tnpo-SR --- 123702452 [PPIA]
- Ran --- emb
- Cdk9 phosphorylates Nelf-A group (Nelf-A, NELF-B, TH1, Nelf-E) and spt4/Spt5

Genes:
- BicD (123699029): protein bicaudal D isoform X1 [K18739]
- 123704031: PC4 and SFRS1-interacting protein-like [K25057]
- 123705116: putative peptidyl-prolyl cis-trans isomerase dodo [K09578; EC 5.2.1.8]
- Snr1 (123700330): SWI/SNF-related matrix-associated actin-dependent regulator of chromatin subfamily B member 1-A isoform X1 [K11648]
- 123702452: peptidyl-prolyl cis-trans isomerase A-like isoform X1 [K03767; EC 5.2.1.8]
- Cpsf6 (123701194): cleavage and polyadenylation specificity factor subunit 6 isoform X1 [K14398]
- Tnpo-SR (123693608): transportin-3 [K15436]
- 123692140: histone acetyltransferase p300-like isoform X1 [K04498; EC 2.3.1.48]
- 123692149: LOW QUALITY PROTEIN: histone lysine acetyltransferase CREBBP-like [K04498; EC 2.3.1.48]
- Gcn5 (123701401): histone acetyltransferase KAT2A [K06062; EC 2.3.1.48]
- Cdk9 (123702309): cyclin-dependent kinase 9 [K02211; EC 2.7.11.22, 2.7.11.23]
- Nelf-A (123702865): negative elongation factor A [K15179]
- NELF-B (123698919): negative elongation factor B [K15180]
- TH1 (123693926): negative elongation factor D [K15181]
- Nelf-E (123705924): negative elongation factor E [K15182]
- spt4 (123696062): transcription elongation factor SPT4 [K15171]
- Spt5 (123706182): transcription elongation factor SPT5 [K15172]
- emb (123693605): exportin-1 [K14290]
- Ran (123691368): GTP-binding nuclear protein Ran [K07936]
- Fur1 (123698540): furin-like protease 1, isoforms 1/1-X/2 isoform X1 [K01349; EC 3.4.21.75]
- Hrs (123695386): hepatocyte growth factor-regulated tyrosine kinase substrate-like isoform X1 [K12182]
- TSG101 (123699167): tumor susceptibility gene 101 protein [K12183]
- Vps20 (123695767): charged multivesicular body protein 6-A [K12195]
- shrb (123703247): charged multivesicular body protein 4b [K12194]
- ALiX (123694808): programmed cell death 6-interacting protein [K12200]
- Vps4 (123694854): vacuolar protein sorting-associated protein 4 [K12196]
